Chlorophyll biosynthesis in Meridianimarinicoccus aquatilis

Class: Porphyrin-containing compound metabolism. Proteins placed by automatic annotation (unreviewed entries).

Member: magnesium-protoporphyrin IX monomethyl ester (oxidative) cyclase (EC 1.14.13.81). Genes: acsF (E2L05_14230, A0A4R6APQ8)
  Mg-protoporphyrin IX 13-monomethyl ester + 3 NADPH + 3 O2 + 2 H(+) = 3,8-divinyl protochlorophyllide a + 3 NADP(+) + 5 H2O [RHEA:33235]
